A KEGG organism pathway
Organism: Python bivittatus (Burmese python) (Eukaryotes > Animals > Reptiles > Squamata)
Derived from the reference map by orthology, which does not show that the pathway is active here.

Interactions and regulation (reference wiring, genes placed by orthology)
- Calcium cation activates CALM1 group (CALM1, CALM3, CALM2, CALML6, CALML4, 103064488 [CALM]).
- CALM1 group activates MYLK3/MYLK/MYLK4.
- MYLK3/MYLK/MYLK4 activates MYL9 by phosphorylation.
- AGT activates AGTR1.
- AGTR1 activates GNA11/103054358 [GNAQ] and GNA12/GNA13.
- GNA11/103054358 [GNAQ] activates PLA2G3 group (PLA2G3, PLA2G12A, PROCA1, PLA2G1B, PLA2G12B, PLA2G4A, PLA2G4F, 103049233 [PLA2G], 103057257 [PLA2G], 103057730 [PLA2G], 103062442 [PLA2G], 103063137 [PLA2G], 112541572 [PLA2G], 103051992 [PLA2G4], 103052333 [PLA2G4], 103052468 [PLA2G4], 103059779 [PLA2G4], 103061859 [PLA2G4], 103065340 [PLA2G4], 103065591 [PLA2G4], 103066713 [PLA2G4], 103066807 [PLA2G4], 103067613 [PLA2G4]) and PLCB2 group (PLCB2, PLCB4, PLCB1, PLCB3).
- PLA2G3 group activates Arachidonate.
- PLCB2 group activates D-myo-Inositol 1,4,5-trisphosphate and Diacylglycerol.
- D-myo-Inositol 1,4,5-trisphosphate activates ITPR1/ITPR2/ITPR3.
- Diacylglycerol activates PRKCA group (PRKCA, PRKCB, PRKCG, PRKCD, PRKCE, PRKCH, PRKCQ, 103067105 [PRKCB], 103053780 [PRKCE]).
- PRKCA group activates ARAF/BRAF/RAF1.
- ARAF/BRAF/RAF1 activates MAP2K1/MAP2K2 by phosphorylation.
- MAP2K1/MAP2K2 activates MAPK1/MAPK3 by phosphorylation.
- MAPK1/MAPK3 activates CALD1 by phosphorylation.
- GNA12/GNA13 activates AVPR1A/AVPR1B and ARHGEF12/ARHGEF1/ARHGEF11.
- AVPR1A/AVPR1B activates GNA11/103054358 [GNAQ].
- ARHGEF12/ARHGEF1/ARHGEF11 activates RHOA/103048136 [RHOA].
- RHOA/103048136 [RHOA] activates ROCK1.
- ROCK1 inhibits PPP1CC group (PPP1CC, PPP1CA, PPP1CB, PPP1R12A, PPP1R12B, PPP1R12C).
- PPP1CC group inhibits MYL9 by dephosphorylation.
- L-Noradrenaline activates ADRA1A/ADRA1D.
- ADRA1A/ADRA1D activates GNA11/103054358 [GNAQ] and GNA12/GNA13.
- 20-HETE inhibits KCNMA1 group (KCNMA1, KCNU1, KCNMB1, KCNMB2, KCNMB4).
- The complex of MYL9 + MYH10 binds ACTA2/ACTG2.
- EDN1/EDN2/EDN3 activates EDNRA.
- EDNRA activates GNA11/103054358 [GNAQ] and GNA12/GNA13.
- 103065657 [AVP] activates AVPR1A/AVPR1B.
- Adenosine activates ADORA2A/ADORA2B/103056386 [ADORA2A].
- ADORA2A/ADORA2B/103056386 [ADORA2A] activates GNAS/103065014 [GNAS].
- GNAS/103065014 [GNAS] activates ADCY1 group (ADCY1, ADCY2, ADCY4, ADCY5, ADCY6, ADCY7, ADCY8, ADCY9).
- ADCY1 group activates 3',5'-Cyclic AMP.
- 3',5'-Cyclic AMP activates PRKACA/PRKACB.
- PRKACA/PRKACB activates KCNMA1 group.
- PRKACA/PRKACB inhibits MYLK3/MYLK/MYLK4 and ITPR1/ITPR2/ITPR3.
- 103054821 [PPP1R14A] inhibits PPP1CC group.
- CALCB activates CALCRL group (CALCRL, RAMP1, RAMP2, RAMP3, 103049763 [RAMP1]).
- CALCRL group activates GNAS/103065014 [GNAS].
- ADM activates CALCRL group.
- Prostaglandin I2 activates PTGIR.
- PTGIR activates GNAS/103065014 [GNAS].
- 14,15-EET/11,12-EET/8,9-EET activates KCNMA1 group.
- The complex of MYH10 + MYL9 dissociates from ACTA2/ACTG2.
- 103062427 [NPPC] activates NPR2/103054566 [NPR2].
- Nitric oxide activates GUCY1A2 group (GUCY1A2, GUCY1A1, GUCY1B1, 103057412 [GUCY1B], 103063696 [GUCY1B]).
- GUCY1A2 group activates 3',5'-Cyclic GMP.
- IRAG1 inhibits ITPR1/ITPR2/ITPR3.

Genes
- MYLK3 (103059391): myosin light chain kinase 3 [K00907; EC 2.7.11.18]
- MYLK (103060340): myosin light chain kinase, smooth muscle isoform X1 [K00907; EC 2.7.11.18]
- MYLK4 (112540892): LOW QUALITY PROTEIN: myosin light chain kinase 2, skeletal/cardiac muscle-like [K00907; EC 2.7.11.18]
- 103049233: phospholipase A2 homolog otoconin-22-like [K01047; EC 3.1.1.4]
- PLA2G3 (103055003): group 3 secretory phospholipase A2 [K01047; EC 3.1.1.4]
- PLA2G12A (103055154): group XIIA secretory phospholipase A2 [K01047; EC 3.1.1.4]
- 103057257: group IIE secretory phospholipase A2-like [K01047; EC 3.1.1.4]
- 103057730: basic phospholipase A2 Tbo-G6D49-like [K01047; EC 3.1.1.4]
- PROCA1 (103057841): protein PROCA1 [K01047; EC 3.1.1.4]
- PLA2G1B (103062091): phospholipase A2 [K01047; EC 3.1.1.4]
- 103062442: basic phospholipase A2 PLA-B-like [K01047; EC 3.1.1.4]
- PLA2G12B (103062927): group XIIB secretory phospholipase A2-like protein isoform X1 [K01047; EC 3.1.1.4]
- 103063137: phospholipase A2-like isoform X1 [K01047; EC 3.1.1.4]
- 112541572: phospholipase A2-like isoform X1 [K01047; EC 3.1.1.4]
- CALM1 (103050754): calmodulin-like [K02183]
- CALM3 (103052604): calmodulin-3 [K02183]
- CALM2 (103058946): calmodulin-2 isoform X2 [K02183]
- CALML6 (103059161): calmodulin-like protein 6 [K02183]
- CALML4 (103059687): calmodulin-like protein 4 [K02183]
- 103064488: calmodulin-like [K02183]
- PRKCA (103057756): protein kinase C alpha type [K02677; EC 2.7.11.13]
- ADRA1A (103048676): alpha-1A adrenergic receptor [K04135]
- ADRA1D (103065897): alpha-1D adrenergic receptor [K04137]
- AGTR1 (103064286): LOW QUALITY PROTEIN: type-1 angiotensin II receptor [K04166]
- EDNRA (103066284): endothelin-1 receptor [K04197]
- AVPR1A (103064851): vasopressin V1a receptor [K04226]
- AVPR1B (103067041): vasopressin V1b receptor [K04227]
- PTGIR (103054010): prostacyclin receptor [K04263]
- ADORA2A (103054017): adenosine receptor A2a-like [K04266]
- 103056386: adenosine receptor A1-like [K04266]
- ADORA2B (103050113): adenosine receptor A2b-like [K04267]
- PRKACA (103052934): cAMP-dependent protein kinase catalytic subunit alpha isoform X2 [K04345; EC 2.7.11.11]
- PRKACB (103058343): cAMP-dependent protein kinase catalytic subunit beta isoform X1 [K04345; EC 2.7.11.11]
- GNA12 (103050241): guanine nucleotide-binding protein subunit alpha-12 [K04346]
- BRAF (103054585): serine/threonine-protein kinase B-raf isoform X1 [K04365; EC 2.7.11.1]
- RAF1 (103054563): RAF proto-oncogene serine/threonine-protein kinase isoform X1 [K04366; EC 2.7.11.1]
- MAP2K1 (103051071): dual specificity mitogen-activated protein kinase kinase 1 [K04368; EC 2.7.12.2]
- MAP2K2 (103067786): dual specificity mitogen-activated protein kinase kinase 2 isoform X1 [K04369; EC 2.7.12.2]
- MAPK1 (103052178): mitogen-activated protein kinase 1 [K04371; EC 2.7.11.24]
- MAPK3 (103059169): mitogen-activated protein kinase 1 [K04371; EC 2.7.11.24]
- 103048136: transforming protein RhoA-like [K04513]
- RHOA (103049329): transforming protein RhoA [K04513]
- ROCK1 (103059736): rho-associated protein kinase 1 [K04514; EC 2.7.11.39]
- CALCRL (103066356): calcitonin gene-related peptide type 1 receptor [K04577]
- GNAS (103063966): guanine nucleotide-binding protein G(s) subunit alpha isoform X2 [K04632]
- 103065014: guanine nucleotide-binding protein G(s) subunit alpha-like [K04632]
- 103054358: guanine nucleotide-binding protein G(q) subunit alpha [K04634]
- GNA11 (103050016): guanine nucleotide-binding protein subunit alpha-11 [K04635]
- GNA13 (103050681): guanine nucleotide-binding protein subunit alpha-13 [K04639]
- CACNA1D (103056075): voltage-dependent L-type calcium channel subunit alpha-1D [K04851]
- CACNA1F (103051695): LOW QUALITY PROTEIN: voltage-dependent L-type calcium channel subunit alpha-1F [K04853]
- CACNA1S (103055781): voltage-dependent L-type calcium channel subunit alpha-1S [K04857]
- KCNMA1 (103067321): calcium-activated potassium channel subunit alpha-1 [K04936]
- KCNMB1 (103060291): putative calcium-activated potassium channel subunit beta [K04937]
- KCNMB2 (103050687): calcium-activated potassium channel subunit beta-2 isoform X1 [K04938]
- KCNMB4 (103060434): calcium-activated potassium channel subunit beta-4 [K04941]
- ITPR1 (103049895): inositol 1,4,5-trisphosphate receptor type 1 [K04958]
- ITPR2 (103058322): inositol 1,4,5-trisphosphate receptor type 2 [K04959]
- ITPR3 (103048008): inositol 1,4,5-trisphosphate receptor type 3 [K04960]
- EDN3 (103055301): endothelin-3 [K05227]
- 103065657: vasotocin-neurophysin VT-like [K05242]
- KCNU1 (103062776): potassium channel subfamily U member 1 [K05274]
- PLCB2 (103055449): 1-phosphatidylinositol 4,5-bisphosphate phosphodiesterase beta-2 [K05858; EC 3.1.4.11]
- PLCB4 (103057663): 1-phosphatidylinositol 4,5-bisphosphate phosphodiesterase beta-4 [K05858; EC 3.1.4.11]
- PLCB1 (103062216): 1-phosphatidylinositol 4,5-bisphosphate phosphodiesterase beta-1 isoform X1 [K05858; EC 3.1.4.11]
- PLCB3 (103064298): 1-phosphatidylinositol 4,5-bisphosphate phosphodiesterase beta-3 [K05858; EC 3.1.4.11]
- PLCB3 (103066383): 1-phosphatidylinositol 4,5-bisphosphate phosphodiesterase beta-3-like [K05858; EC 3.1.4.11]
- PRKCD (103054205): protein kinase C delta type [K06068; EC 2.7.11.13]
- PPP1CC (103056218): serine/threonine-protein phosphatase PP1-gamma catalytic subunit [K06269; EC 3.1.3.16]
- PPP1CA (103057409): serine/threonine-protein phosphatase PP1-alpha catalytic subunit [K06269; EC 3.1.3.16]
- PPP1CB (103062218): serine/threonine-protein phosphatase PP1-beta catalytic subunit [K06269; EC 3.1.3.16]
- PPP1R12A (103053749): protein phosphatase 1 regulatory subunit 12A [K06270]
- ARHGEF12 (103067299): Rho guanine nucleotide exchange factor 12 [K07532]
- ADCY1 (103068192): adenylate cyclase type 1-like [K08041; EC 4.6.1.1]
- ADCY2 (103050340): adenylate cyclase type 2 [K08042; EC 4.6.1.1]
- ADCY4 (103055695): adenylate cyclase type 4 isoform X2 [K08044; EC 4.6.1.1]
- ADCY5 (103060584): adenylate cyclase type 5 isoform X2 [K08045; EC 4.6.1.1]
- ADCY6 (103050190): adenylate cyclase type 6 [K08046; EC 4.6.1.1]
- ADCY7 (103060035): adenylate cyclase type 7 [K08047; EC 4.6.1.1]
- ADCY8 (103049018): adenylate cyclase type 8 [K08048; EC 4.6.1.1]
- ADCY9 (103051661): adenylate cyclase type 9 [K08049; EC 4.6.1.1]
- 103049763: receptor activity modifying protein 1 [K08447]
- RAMP1 (103059527): receptor activity modifying protein 1 [K08447]
- RAMP2 (103049369): receptor activity modifying protein 2 [K08448]
- RAMP3 (103050539): receptor activity modifying protein 3 [K08449]
- ARAF (103066155): serine/threonine-protein kinase A-Raf [K08845; EC 2.7.11.1]
- AGT (103061181): angiotensinogen [K09821]
- MYH10 (103064982): myosin-10 isoform X1 [K10352]
- ACTA2 (103064165): actin, aortic smooth muscle [K12313]
- ACTG2 (103066212): actin, gamma-enteric smooth muscle [K12315]
- GUCY1A2 (103052921): guanylate cyclase soluble subunit alpha-2 [K12318; EC 4.6.1.2]
- GUCY1A1 (103063344): guanylate cyclase soluble subunit alpha-1 isoform X1 [K12318; EC 4.6.1.2]
- 103057412: guanylate cyclase soluble subunit beta-2-like [K12319; EC 4.6.1.2]
- 103063696: guanylate cyclase soluble subunit beta-2-like [K12319; EC 4.6.1.2]
- GUCY1B1 (103063891): guanylate cyclase soluble subunit beta-1 isoform X1 [K12319; EC 4.6.1.2]
- NPR2 (103052637): atrial natriuretic peptide receptor 2 [K12324; EC 4.6.1.2]
- 103054566: atrial natriuretic peptide receptor 2-like [K12324; EC 4.6.1.2]
- CALD1 (103066295): caldesmon [K12327]
- 103054821: protein phosphatase 1 regulatory subunit 14A [K12328]
- PPP1R12B (103051701): protein phosphatase 1 regulatory subunit 12B [K12329]
- ARHGEF1 (103053216): Rho guanine nucleotide exchange factor 1 [K12330]
- ARHGEF11 (103067407): Rho guanine nucleotide exchange factor 11 [K12331]
- CALCB (103054517): calcitonin isoform X1 [K12332]
- ADM (103056026): ADM [K12333]
- 103051068: natriuretic peptides A-like [K12334]
- 103062427: natriuretic peptide C [K12336]
- IRAG1 (103053529): inositol 1,4,5-triphosphate receptor-associated 1 [K12337]
- MYL9 (103055069): myosin regulatory light chain 9 [K12755]
- 103051992: cytosolic phospholipase A2 beta-like [K16342; EC 3.1.1.4]
- 103052333: cytosolic phospholipase A2 gamma-like [K16342; EC 3.1.1.4]
- 103052468: cytosolic phospholipase A2 beta [K16342; EC 3.1.1.4]
- 103059779: cytosolic phospholipase A2 epsilon-like [K16342; EC 3.1.1.4]
- 103061859: cytosolic phospholipase A2 epsilon-like [K16342; EC 3.1.1.4]
- PLA2G4A (103063284): cytosolic phospholipase A2 [K16342; EC 3.1.1.4]
- 103065340: cytosolic phospholipase A2 epsilon-like [K16342; EC 3.1.1.4]
- 103065591: cytosolic phospholipase A2 epsilon [K16342; EC 3.1.1.4]
- PLA2G4F (103065726): cytosolic phospholipase A2 zeta-like [K16342; EC 3.1.1.4]
- 103066713: cytosolic phospholipase A2 epsilon-like [K16342; EC 3.1.1.4]
- 103066807: cytosolic phospholipase A2 epsilon-like [K16342; EC 3.1.1.4]
- 103067613: cytosolic phospholipase A2 zeta [K16342; EC 3.1.1.4]
- EDN1 (103050714): endothelin-1 [K16366]
- EDN2 (107326065): endothelin-2 [K16367]
- PPP1R12C (103051816): protein phosphatase 1 regulatory subunit 12C [K17457]
- 103053780: protein kinase C epsilon type [K18050; EC 2.7.11.13]
- PRKCE (103060295): protein kinase C epsilon type [K18050; EC 2.7.11.13]
- PRKCH (103051432): protein kinase C eta type-like [K18051; EC 2.7.11.13]
- PRKCQ (103056759): protein kinase C theta type isoform X1 [K18052; EC 2.7.11.13]
- PRKCB (103052622): protein kinase C beta type [K19662; EC 2.7.11.13]
- 103067105: protein kinase C beta type [K19662; EC 2.7.11.13]
- PRKCG (103055466): protein kinase C gamma type [K19663; EC 2.7.11.13]

Name of this pathway: Vascular smooth muscle contraction - Python bivittatus (Burmese python)
KEGG pathway pbi04270
Class: Organismal Systems > Circulatory system

The vascular smooth muscle cell (VSMC) is a highly specialized cell whose principal function is contraction. On contraction, VSMCs shorten, thereby decreasing the diameter of a blood vessel to regulate the blood flow and pressure. The principal mechanisms that regulate the contractile state of VSMCs are changes in cytosolic Ca2+ concentration ([Ca2+]c). In response to vasoconstrictor stimuli, Ca2+ is mobilized from intracellular stores and/or the extracellular space to increase [Ca2+]c in VSMCs. The increase in [Ca2+]c, in turn, activates the Ca2+-CaM-MLCK pathway and stimulates MLC20 phosphorylation, leading to myosin-actin interactions and, hence, the development of contractile force. The sensitivity of contractile myofilaments or MLC20 phosphorylation to Ca2+ can be secondarily modulated by other signaling pathways. During receptor stimulation, the contractile force is greatly enhanced by the inhibition of myosin phosphatase. Rho/Rho kinase, PKC, and arachidonic acid have been proposed to play a pivotal role in this enhancement. The signaling events that mediate relaxation include the removal of a contractile agonist (passive relaxation) and activation of cyclic nucleotide-dependent signaling pathways in the continued presence of a contractile agonist (active relaxation). Active relaxation occurs through the inhibition of both Ca2+ mobilization and myofilament Ca2+ sensitivity in VSMCs.
